# Cell cycle organisation > mitosis and meiosis > metaphase to anaphase transition > Anaphase-Promoting Complex/Cyclosome (APC/C)-dependent ubiquitination > APC/C E3 ubiquitin protein ligase complex > arc lamp subcomplex > component APC7

Organism: Avicennia marina
Source: MapMan bin assignment (PLAZA 5.0)

Genes assigned to this bin (1):
- MSTRG.3937

Identifier: 13.3.3.1.1.2.3
Parent bin: Cell cycle organisation > mitosis and meiosis > metaphase to anaphase transition > Anaphase-Promoting Complex/Cyclosome (APC/C)-dependent ubiquitination > APC/C E3 ubiquitin protein ligase complex > arc lamp subcomplex
